MapMan bin: Phytohormone action > jasmonic acid > conjugation and degradation > SAM-dependent carboxyl methyltransferase
Species: Schrenkiella parvula
Database: MapMan bin assignment (PLAZA 5.0)
Identifier: 11.7.3.1
Parent bin: Phytohormone action > jasmonic acid > conjugation and degradation

Genes assigned to this bin (1):
- Sp1g17480
